LPS lipid A biosynthesis in Comamonas thiooxydans

Class: Bacterial outer membrane biogenesis. Proteins placed by automatic annotation (unreviewed entries).

Member: glucosamine-1-phosphate N-acetyltransferase (EC 2.3.1.157); UDP-N-acetylglucosamine diphosphorylase (EC 2.7.7.23). Genes: glmU (P608_09055, A0A0E3CGY8)
  alpha-D-glucosamine 1-phosphate + acetyl-CoA = N-acetyl-alpha-D-glucosamine 1-phosphate + CoA + H(+) [RHEA:13725]
  N-acetyl-alpha-D-glucosamine 1-phosphate + UTP + H(+) = UDP-N-acetyl-alpha-D-glucosamine + diphosphate [RHEA:13509]
Member: UDP-3-O-(3-hydroxymyristoyl)glucosamine N-acyltransferase (EC 2.3.1.191). Genes: lpxD (P608_02875, A0A0E3BZA8)
  a UDP-3-O-[(3R)-3-hydroxyacyl]-alpha-D-glucosamine + a (3R)-hydroxyacyl-[ACP] = a UDP-2-N,3-O-bis[(3R)-3-hydroxyacyl]-alpha-D-glucosamine + holo-[ACP] + H(+) [RHEA:53836]
Member: lipid-A-disaccharide synthase (EC 2.4.1.182). Genes: lpxB (P608_02860, A0A0E3C6D9)
  a lipid X + a UDP-2-N,3-O-bis[(3R)-3-hydroxyacyl]-alpha-D-glucosamine = a lipid A disaccharide + UDP + H(+) [RHEA:67828]
